EMBL GEMs Roseobacter litoralis Och 149, a genome-scale metabolic model of Roseobacter litoralis Och 149: subsystems with one or two reactions
The model file names no subsystems; reactions are grouped by the subsystem or pathway that their identifiers have in BiGG, VMH, KEGG or MetaCyc, so a group may be only a fragment of its pathway.

1. 3-oxoadipyl-CoA thiolase, EC 2.3.1.174
   Coenzyme A + 3-Oxoadipyl-CoA => Acetyl-CoA + Succinyl-CoA  (cytosol)
   Genes: WP_013962629.1 or WP_013964206.1
Subsystem: Benzoate degradation

1. Acetyl-CoA synthase (propionate), EC 6.2.1.17
   ATP + Coenzyme A + Propionate (n-C3:0) => AMP + Propanoyl-CoA + Diphosphate  (cytosol)
   Genes: WP_013960420.1
2. (S)-Methylmalonate semialdehyde:NAD+ oxidoreductase (CoA-propanoylating), EC 1.2.1.27
   Coenzyme A + Nicotinamide adenine dinucleotide + (S)-Methylmalonate semialdehyde => CO2 + Nicotinamide adenine dinucleotide - reduced + Propanoyl-CoA  (cytosol)
Subsystem: Propanoate metabolism

1. Adenylate kinase (d form)
   DAMP + DATP <=> 2 DADP  (cytosol)
   Genes: WP_013960284.1
2. Sulfate adenylyltransferase, EC 2.7.7.4
   ATP + H+ + Sulfate => Adenosine 5'-phosphosulfate + Diphosphate  (cytosol)
   Genes: WP_013959949.1
Subsystem: Nucleotides

1. Acetamide transport, extracellular
   Acetamide [extracellular space] <=> Acetamide [cytosol]
Subsystem: Transport of unknown mechanism

1. Phosphoribosylaminoimidazole carboxylase  ATP dependent
   5-amino-1-(5-phospho-D-ribosyl)imidazole + ATP + CO2 + H2O => 5-amino-1-(5-phospho-D-ribosyl)imidazole-4-carboxylate + ADP + 2 H+ + Phosphate  (cytosol)
   Genes: WP_013962591.1 and WP_013962592.1
Subsystem: Purine metabolism (De novo)

1. D-alanine transaminase, EC 2.6.1.21
   2-Oxoglutarate + D-Alanine <=> D-Glutamate + Pyruvate  (cytosol)
   Genes: WP_013960185.1
Subsystem: Stickland Reaction

1. Aldehyde dehydrogenase  formaldehyde  NAD, EC 1.2.1.46
   Formaldehyde + H2O + Nicotinamide adenine dinucleotide => Formate + 2 H+ + Nicotinamide adenine dinucleotide - reduced  (cytosol)
   Genes: WP_013960466.1 or WP_013963665.1
Subsystem: Redox Metabolism

1. Betaine-aldehyde dehydrogenase, EC 1.2.1.8
   Betaine aldehyde + H2O + Nicotinamide adenine dinucleotide phosphate => Glycine betaine + 2 H+ + Nicotinamide adenine dinucleotide phosphate - reduced  (cytosol)
   Genes: WP_013961110.1
2. CHOLINE-SULFATASE-RXN, EC 3.1.6.6
   H2O + Choline sulfate => Choline + H+ + Sulfate  (cytosol)
   Genes: WP_013961109.1
Subsystem: Alternate Carbon and Nitrogen source, Amines and Polyamines Metabolism

1. CDAPPA HP, EC 3.6.1.26
   H2O + CDP-Diacylglycerol Hp specific => CMP + 2 H+ + Phosphatidic acid Hp specific  (cytosol)
2. DASYN HP, EC 2.7.7.41
   CTP + H+ + Phosphatidic acid Hp specific <=> Diphosphate + CDP-Diacylglycerol Hp specific  (cytosol)
   Genes: WP_044025286.1
Subsystem: Glycerolipid Synthesis

1. Choline dehydrogenase  FAD dependent, EC 1.1.99.1
   Choline + Flavin adenine dinucleotide oxidized => Betaine aldehyde + Flavin adenine dinucleotide reduced  (cytosol)
   Genes: WP_013961245.1
Subsystem: Other function

1. 1,2-Dihydroxy-1,2-dihydrophenylacetyl-CoA Hydratase/Isomerase/Ketothiolase complex
   Coenzyme A + 2 H2O + 1,2-Dihydroxy-1,2-dihydrophenylacetyl-CoA => (3S)-3-Hydroxyadipyl-CoA + Acetyl-CoA + H+ + H2  (cytosol)
   Genes: WP_013962332.1 and WP_013963874.1 and WP_013964206.1
Subsystem: Phenylacetyl-CoA pathway

1. Fatty acid oxidation (octadecanoate)
   ATP + 9 Coenzyme A + 8 Flavin adenine dinucleotide oxidized + 8 H2O + 8 Nicotinamide adenine dinucleotide + Octadecanoate (n-C18:0) => 9 Acetyl-CoA + AMP + 8 Flavin adenine dinucleotide reduced + 8 H+ + 8 Nicotinamide adenine dinucleotide - reduced + Diphosphate  (cytosol)
Subsystem: Fatty Acid Metabolism

1. D Fructose 1 phosphate D glyceraldehyde 3 phosphate lyase, EC 4.1.2.13
   D-Fructose 1-phosphate <=> Dihydroxyacetone phosphate + D-Glyceraldehyde  (cytosol)
   Genes: WP_013959990.1
2. D sorbitol dehydrogenase  D fructose producing, EC 1.1.1.15
   Nicotinamide adenine dinucleotide + D-Sorbitol => D-Fructose + H+ + Nicotinamide adenine dinucleotide - reduced  (cytosol)
   Genes: WP_013960809.1 or WP_013963867.1
Subsystem: Fructose and mannose metabolism

1. Formate dehydrogenase, EC 1.2.1.2
   Formate + Nicotinamide adenine dinucleotide => CO2 + Nicotinamide adenine dinucleotide - reduced  (cytosol)
   Genes: (WP_013960160.1 and WP_013962645.1) or (WP_013962645.1 and WP_013963628.1)
Subsystem: Methane metabolism

1. Formate Dehydrogenase(Ferredoxin dependent)
   CO2 + H+ + Ferredoxin (reduced form 4:2) => Formate + Ferredoxin (oxidized form 4:2)  (cytosol)
   Genes: WP_013963628.1
Subsystem: Wood Ljungadhl Pathway

1. FMN reductase  NADPH dependent
   FMN + H+ + Nicotinamide adenine dinucleotide phosphate - reduced => Nicotinamide adenine dinucleotide phosphate + Flavin mononucleotide reduced  (cytosol)
Subsystem: Membrane bioenergetics

1. D-galactarte transport via proton symport, reversible
   D-Galactarate [extracellular space] + H+ [extracellular space] <=> D-Galactarate [cytosol] + H+ [cytosol]
Subsystem: Putative Transporters

1. Glycine cleavage complex, EC 2.1.2.10
   5,6,7,8-Tetrahydrofolate + S Aminomethyldihydrolipoylprotein => 5,10-Methylenetetrahydrofolate + Ammonium + Dihydrolipolprotein  (cytosol)
   Genes: WP_013960545.1 or WP_013962669.1
Subsystem: One carbon pool by folate

1. GGLUCT2
   5 L Glutamyl L alanine => L-Alanine + 5-Oxoproline  (cytosol)
Subsystem: Membrane Metabolism

1. Glycolate dehydrogenase (NAD), EC 1.1.1.79
   Glyoxylate + H+ + Nicotinamide adenine dinucleotide - reduced => Glycolate + Nicotinamide adenine dinucleotide  (cytosol)
   Genes: WP_013962576.1 or WP_013963407.1 or WP_013963640.1 or WP_013963655.1 or WP_044025732.1
2. Glycolate dehydrogenase (NADP), EC 1.1.1.79
   Glyoxylate + H+ + Nicotinamide adenine dinucleotide phosphate - reduced => Glycolate + Nicotinamide adenine dinucleotide phosphate  (cytosol)
   Genes: WP_013962576.1 or WP_013963407.1 or WP_013963640.1 or WP_044025732.1
Subsystem: Glyoxylate Metabolism

1. Gnnuc, EC 3.2.2.8
   Guanosine + H2O => Guanine + D-Ribose  (cytosol)
   Genes: WP_013962257.1
Subsystem: Purine metabolism

1. Glutathione peridoxase, EC 1.11.1.9
   2 Reduced glutathione + Hydrogen peroxide => Oxidized glutathione + 2 H2O  (cytosol)
   Genes: WP_013960039.1
2. 5-Oxoproline amidohydrolase (ATP-hydrolysing) (ir), EC 3.5.2.9
   ATP + 2 H2O + 5-Oxoproline => ADP + L-Glutamate + H+ + Phosphate  (cytosol)
   Genes: WP_013960721.1 or WP_013960722.1
Subsystem: Glutathione metabolism

1. HCO3 equilibration reaction, EC 4.2.1.1
   CO2 + H2O <=> H+ + Bicarbonate  (cytosol)
   Genes: WP_013964049.1 (can also be spontaneous)
Subsystem: Butanoate metabolism

1. Hydroxymethylglutaryl-CoA lyase, EC 4.1.3.4
   Hydroxymethylglutaryl CoA => Acetoacetate + Acetyl-CoA  (cytosol)
   Genes: WP_013962401.1
Subsystem: Terpenoid backbone biosynthesis

1. Isocitrate dehydrogenase (NAD), EC 1.1.1.41
   Isocitrate + Nicotinamide adenine dinucleotide <=> 2-Oxoglutarate + CO2 + Nicotinamide adenine dinucleotide - reduced  (cytosol)
   Genes: WP_013960621.1
Subsystem: Citrate cycle (TCA cycle)

1. B-ketoacyl synthetase (palmitate, n-C16:0), EC 2.3.1.85
   Acetyl-CoA + 20 H+ + 7 Malonyl-CoA + 14 Nicotinamide adenine dinucleotide phosphate - reduced => 7 CO2 + 8 Coenzyme A + 6 H2O + Hexadecanoate (n-C16:0) + 14 Nicotinamide adenine dinucleotide phosphate  (cytosol)
   Genes: WP_013961852.1 and WP_013962277.1
Subsystem: Fatty acid elongation

1. Potassium transport out via proton antiport
   Potassium [cytosol] + H+ [extracellular space] => H+ [cytosol] + Potassium [extracellular space]
   Genes: WP_013962491.1 or WP_013962492.1 or WP_013962494.1 or WP_013962495.1 or WP_013962496.1
Subsystem: Channel-type facilitator

1. Alpha glucosidase, EC 3.2.1.20
   H2O + Maltose => 2 D-Glucose  (cytosol)
   Genes: WP_013962072.1
Subsystem: Starch and sucrose metabolism

1. Myo Inositol 1 phosphate synthase, EC 5.5.1.4
   D-Glucose 6-phosphate => 1D-myo-Inositol 1-phosphate  (cytosol)
   Genes: WP_013960090.1 or WP_044025499.1
Subsystem: Inositol phosphate metabolism

1. Methylmalonate-semialdehyde dehydrogenase (propanol), EC 1.2.1.87
   Coenzyme A + Nicotinamide adenine dinucleotide + Propanal <=> H+ + Nicotinamide adenine dinucleotide - reduced + Propanoyl-CoA  (cytosol)
   Genes: WP_013961374.1
Subsystem: 1 2 Propanediol Catabolism

1. Methylmalonate-semialdehyde dehydrogenase (malonic semialdehyde), EC 1.2.1.27
   Coenzyme A + Malonate semialdehyde + Nicotinamide adenine dinucleotide => Acetyl-CoA + CO2 + Nicotinamide adenine dinucleotide - reduced  (cytosol)
   Genes: WP_013961374.1
Subsystem: Inositol Metabolism

1. NADH dehydrogenase
   3 H+ [cytosol] + Nicotinamide adenine dinucleotide - reduced [cytosol] + Ubiquinone [cytosol] => Nicotinamide adenine dinucleotide [cytosol] + 2 H+ [extracellular space] + Ubiquinol [cytosol]
   Genes: WP_044025544.1
2. Succinate dehydrogenase cytochrome b
   Flavin adenine dinucleotide reduced + Ubiquinone => Flavin adenine dinucleotide oxidized + Ubiquinol  (cytosol)
   Genes: WP_013960307.1
Subsystem: Energy Metabolism

1. Ammomnium proton dissociation
   H+ + Ammonia <=> Ammonium  (cytosol)
   Genes: none (spontaneous)
Subsystem: Other

1. Nucleoside-triphosphatase (ATP), EC 3.6.4.9
   ATP + H2O => ADP + H+ + Phosphate  (cytosol)
   Genes: WP_013963994.1 or WP_044025232.1
2. ATP maintenance requirement, EC 3.6.1.15, 3.6.1.3, 3.6.1.5
   ATP + H2O => ADP + H+ + Phosphate  (cytosol)
   Genes: none (spontaneous)
Subsystem: Biomass and maintenance functions

1. Oxalate decarboxylase, EC 4.1.1.2
   H+ + Oxalate => CO2 + Formate  (cytosol)
Subsystem: Photorespiration/Glyoxylate Degredation

1. Pyruvate dehydrogenase (lipoamide), EC 1.2.4.1
   H+ + Pyruvate + Lipoamide => CO2 + S-Acetyldihydrolipoamide  (cytosol)
   Genes: WP_013961369.1 or WP_013963122.1
2. Pyruvate dehydrogenase (dihydrolipoamide) reversible, EC 2.3.1.12
   Coenzyme A + S-Acetyldihydrolipoamide <=> Acetyl-CoA + Dihydrolipoamide  (cytosol)
Subsystem: Gluconeogenesis

1. Phenylacetyl-CoA oxygenase/reductase
   H2 + O2 + Phenylacetyl-CoA => 1,2-Dihydroxy-1,2-dihydrophenylacetyl-CoA  (cytosol)
Subsystem: Phenylalanine metabolism

1. Polyphosphate kinase
   ATP + Diphosphate => ADP + Inorganic triphosphate  (cytosol)
   Genes: WP_013960240.1 or WP_013961130.1
2. Polyphosphate kinase
   ATP + Phosphate => ADP + Diphosphate  (cytosol)
   Genes: WP_013960240.1
Subsystem: Respiration

1. Pyridoxine oxidase, EC 1.4.3.5
   O2 + Pyridoxine => Hydrogen peroxide + Pyridoxal  (cytosol)
   Genes: WP_013962311.1
Subsystem: Vitamin B6 metabolism

1. Pyridoxal oxidase, EC 1.4.3.5
   2 Hydrogen peroxide + Pyridoxamine => 2 H2O + Ammonium + 0.5 O2 + Pyridoxal  (cytosol)
   Genes: WP_013962311.1
Subsystem: Pyridoxine Metabolism

1. D-sorbitol transport via PEP:Pyr PTS
   Phosphoenolpyruvate [cytosol] + D-Sorbitol [extracellular space] => Pyruvate [cytosol] + D-Sorbitol 6-phosphate [cytosol]
Subsystem: PEP-dependent transporter

1. D sorbitol transport in via proton symport
   H+ [extracellular space] + D-Sorbitol [extracellular space] => H+ [cytosol] + D-Sorbitol [cytosol]
Subsystem: Secondary transporters

1. Serine-pyruvate aminotransferase, EC 2.6.1.51
   Pyruvate + L-Serine <=> L-Alanine + Hydroxypyruvate  (cytosol)
   Genes: WP_013960999.1 or WP_013961473.1
Subsystem: Alanine, aspartate and glutamate metabolism

1. Succinyl-coA reductase (NADPH), EC 1.2.1.76
   H+ + Nicotinamide adenine dinucleotide phosphate - reduced + Succinyl-CoA <=> Coenzyme A + Nicotinamide adenine dinucleotide phosphate + Succinic semialdehyde  (cytosol)
   Genes: WP_013960114.1
Subsystem: Oxidoreduction of electron transfer metabolites

1. Succinate transport via ABC system
   ATP [cytosol] + H2O [cytosol] + Succinate [extracellular space] => ADP [cytosol] + H+ [cytosol] + Phosphate [cytosol] + Succinate [cytosol]
   Genes: WP_013960413.1
Subsystem: SUCC transport

1. Ferredoxin-sulfite reductase, EC 1.8.7.1
   8 H+ + Sulfite + 6 Reduced ferredoxin => 3 H2O + Hydrogen sulfide + 6 Oxidized ferredoxin  (cytosol)
Subsystem: Sulfur Cysteine and methionine metabolism

1. Hydrogen peroxide reductase (thioredoxin), EC 1.11.1.16
   Hydrogen peroxide + Reduced thioredoxin => 2 H2O + Oxidized thioredoxin  (cytosol)
   Genes: (WP_013961364.1 and WP_013963713.1) or (WP_013961364.1 and WP_013963927.1)
Subsystem: Cofactor and Prosthetic Group Metabolism

1. L-threonine transport via ABC system
   ATP [cytosol] + H2O [cytosol] + L-Threonine [extracellular space] => ADP [cytosol] + H+ [cytosol] + Phosphate [cytosol] + L-Threonine [cytosol]
   Genes: (WP_011567151.1 and WP_013961662.1 and WP_013962531.1 and WP_013963065.1 and WP_013963623.1) or (WP_013961525.1 and WP_013961662.1 and WP_013961664.1 and WP_013963063.1 and WP_013963626.1)
Subsystem: ATP-driven transport

1. Thiaminase, EC 3.5.99.2
   H2O + Thiamin => 4-Amino-5-hydroxymethyl-2-methylpyrimidine + 4-Methyl-5-(2-hydroxyethyl)-thiazole + H+  (cytosol)
   Genes: WP_013963744.1
Subsystem: Thiamine metabolism

1. Tryptophan transaminase, EC 2.6.1.27
   2-Oxoglutarate + L-Tryptophan <=> L-Glutamate + Indolepyruvate  (cytosol)
   Genes: WP_013960122.1 or WP_013960163.1 or WP_013961981.1 or WP_013962315.1 or WP_013962756.1
Subsystem: Tryptophan metabolism

1. Urease, EC 3.5.1.5
   2 H+ + H2O + Urea => CO2 + 2 Ammonium  (cytosol)
   Genes: WP_013960613.1 and WP_013960616.1 and WP_013960617.1
Subsystem: UREA CYCLE

1. Urea transport via ABC system (periplasm)
   ATP [cytosol] + H2O [cytosol] + Urea [periplasm] => ADP [cytosol] + H+ [cytosol] + Phosphate [cytosol] + Urea [cytosol]
   Genes: WP_013960904.1 and WP_013960906.1 and WP_013961240.1 and WP_013961848.1 and WP_013962719.1
Subsystem: Transport, ABC system